One subsystem of 2730922.3 (emmamglass/ProbioticsAndWomensHealth), a genome-scale metabolic model of Acinetobacter geminorum: 11 reactions and 16 genes.
The model file names no subsystems; reactions are grouped by the subsystem or pathway that their identifiers have in BiGG, VMH, KEGG or MetaCyc, so a group may be only a fragment of its pathway.
The model names genes by KEGG entries, such as dth:DICTH_1969. These are probably homologs, not this organism's own genes.

- Formylmethanofuran + H2O ⇌ Methanofuran + Formate in the cytosol. rxn07849 (EC 1.2.99.5), encoded by dth:DICTH_1969 or mhi:Mhar_0798.
- NADP + Formate → NADPH + CO2 in the cytosol. Formate dehydrogenase (NADP+) (EC 1.17.1.10, 1.2.1.43), encoded by dao:Desac_2111 or daf:Desaf_1699.
- H2O + S-Formylglutathione ⇌ GSH + Formate + H+ in the cytosol. S-FORMYLGLUTATHIONE-HYDROLASE-RXN (EC 3.1.2.12), encoded by acc:BDGL_003552 or ahl:AHTJS_13720.
- GSH + Formaldehyde ⇌ S-(Hydroxymethyl)glutathione in the cytosol. S-(Hydroxymethyl)Glutathione Synthase (EC 4.4.1.22), encoded by bgz:XH91_10400.
- S-(Hydroxymethyl)glutathione + NAD ⇌ S-Formylglutathione + NADH + H+ in the cytosol. RXN-2962 (EC 1.-.-.-, 1.1.1.284), encoded by acc:BDGL_001145 or aby:p3ABAYE0024.
- 10-[(2S,3S,4R)-5-{[(1S)-1-carboxylatoethyl phosphonato]oxy}-2,3,4-trihydroxypentyl]-8-hydroxy- 2,4-dioxo-2H,3H,4H,10H-pyrimido[4,5-b]quinolin-3-ide + L-Glutamate + GTP → Coenzyme F420-1 + Phosphate + GDP + H+ in the cytosol. L-glutamate:coenzyme F420-0 ligase (GDP-forming) (EC 6.3.2.31), encoded by fra:Francci3_0741.
- Coenzyme F420-1 + L-Glutamate + GTP → Coenzyme F420 + Phosphate + GDP + H+ in the cytosol. L-glutamate:coenzyme F420-1 ligase (GDP-forming) (EC 6.3.2.34), encoded by fra:Francci3_0741.
- H4MPT + L-Serine ⇌ 5,10-Methylenetetrahydromethanopterin + H2O + Glycine in the cytosol. 5,10-methylenetetrahydromethanopterin:glycine hydroxymethyltransferase (EC 2.1.2.-, 2.1.2.1), encoded by acw:A0J50_05525 or rgl:CS053_14505 or aji:C0Z10_10315.
- Glycerone-phosphate + Glyceraldehyde3-phosphate ⇌ D-fructose-1,6-bisphosphate in the cytosol. Fructose-Bisphosphate Aldolase, Putative (EC 4.1.2.13), encoded by acc:BDGL_000935.
- H2O + D-fructose-1,6-bisphosphate ⇌ Phosphate + D-fructose-6-phosphate in the cytosol. Fructose-1,6-Bisphosphatase, Putative / D-Fructose-1,6-Bisphosphate 1-Phosphohydrolase, Putative / Fbpase, Putative (EC 3.1.3.11), encoded by acw:A0J50_04390.
- L-Glutamate + Methanamine ⇌ N-Methyl-L-glutamate + NH3 in the cytosol. Methylamine:L-glutamate N-methyltransferase (EC 2.1.1.21), encoded by thap:FNC98_11570.

Genes: dth:DICTH_1969, mhi:Mhar_0798, fra:Francci3_0741, acc:BDGL_001145, aby:p3ABAYE0024, dao:Desac_2111, daf:Desaf_1699, acc:BDGL_003552, ahl:AHTJS_13720, acw:A0J50_05525, rgl:CS053_14505, aji:C0Z10_10315, acw:A0J50_04390, acc:BDGL_000935, bgz:XH91_10400, thap:FNC98_11570

Subsystem: Methane metabolism